# Redox homeostasis > thiol-based redox regulation > thioredoxin reductase activities > ferredoxin-dependent thioredoxin reductase (FTR) complex

Organism: Solanum tuberosum
Source: MapMan bin assignment (PLAZA 5.0)

Redox homeostasis > thiol-based redox regulation > thioredoxin reductase activities > ferredoxin-dependent thioredoxin reductase (FTR) complex > subunit alpha (1):
- LOC102583051 (ferredoxin-thioredoxin reductase, variable chain)

Identifier: 10.4.1.2
Parent bin: Redox homeostasis > thiol-based redox regulation > thioredoxin reductase activities
Child terms with annotated genes: Redox homeostasis > thiol-based redox regulation > thioredoxin reductase activities > ferredoxin-dependent thioredoxin reductase (FTR) complex > subunit alpha (1)
